NAD(+) biosynthesis in Listeria welshimeri serovar 6b str. SLCC5334

Class: Cofactor biosynthesis. Proteins placed by automatic annotation (unreviewed entries).

Sub-pathway: nicotinate D-ribonucleotide from nicotinate
Step 1 of 1: nicotinate phosphoribosyltransferase (EC 6.3.4.21). Genes: pncB (lwe1067, A0AHK3)
  5-phospho-alpha-D-ribose 1-diphosphate + nicotinate + ATP + H2O = nicotinate beta-D-ribonucleotide + ADP + phosphate + diphosphate [RHEA:36163]
